Pathway: Phenylalanine, tyrosine and tryptophan biosynthesis - Oceanobacillus oncorhynchi
KEGG pathway oon00400
Organism: Oceanobacillus oncorhynchi (Prokaryotes > Bacteria > Bacilli > Oceanobacillus)
The steps and any description are KEGG's general ones. This genome's genes are matched to them by orthology.
Class: Metabolism > Amino acid metabolism

Shikimate pathway, phosphoenolpyruvate + erythrose-4P => chorismate (module M00022, complete in this genome)
1) Phosphoenolpyruvate + D-Erythrose 4-phosphate => 2-Dehydro-3-deoxy-D-arabino-heptonate 7-phosphate. Phosphoenolpyruvate + D-Erythrose 4-phosphate + H2O <=> 2-Dehydro-3-deoxy-D-arabino-heptonate 7-phosphate + Orthophosphate (R01826, EC 2.5.1.54). Catalysed by 3-deoxy-7-phosphoheptulonate synthase / chorismate mutase: NP440_16215.
2) 2-Dehydro-3-deoxy-D-arabino-heptonate 7-phosphate => 3-Dehydroquinate. 2-Dehydro-3-deoxy-D-arabino-heptonate 7-phosphate <=> 3-Dehydroquinate + Orthophosphate (R03083, EC 4.2.3.4). Catalysed by 3-dehydroquinate synthase: aroB (NP440_12070).
3) 3-Dehydroquinate <=> 3-Dehydroshikimate. 3-Dehydroquinate <=> 3-Dehydroshikimate + H2O (R03084, EC 4.2.1.10). Catalysed by 3-dehydroquinate dehydratase I: aroD (NP440_02375), aroD (NP440_04445).
4) 3-Dehydroshikimate <=> Shikimate. Shikimate + NADP+ <=> 3-Dehydroshikimate + NADPH + H+ (R02413, EC 1.1.1.25). Catalysed by shikimate dehydrogenase: aroE (NP440_14395), aroE (NP440_21700).
5) Shikimate => Shikimate 3-phosphate. ATP + Shikimate <=> ADP + Shikimate 3-phosphate (R02412, EC 2.7.1.71). Catalysed by shikimate kinase: NP440_17560.
6) Shikimate 3-phosphate <=> 5-O-(1-Carboxyvinyl)-3-phosphoshikimate. Phosphoenolpyruvate + Shikimate 3-phosphate <=> Orthophosphate + 5-O-(1-Carboxyvinyl)-3-phosphoshikimate (R03460, EC 2.5.1.19). Catalysed by 3-phosphoshikimate 1-carboxyvinyltransferase: aroA (NP440_12050), aroA (NP440_02200).
7) 5-O-(1-Carboxyvinyl)-3-phosphoshikimate => Chorismate. 5-O-(1-Carboxyvinyl)-3-phosphoshikimate <=> Chorismate + Orthophosphate (R01714, EC 4.2.3.5). Catalysed by chorismate synthase: aroC (NP440_12075).

Tryptophan biosynthesis, chorismate => tryptophan (module M00023, complete in this genome)
1) Chorismate => Anthranilate. Chorismate + Ammonia <=> Anthranilate + Pyruvate + H2O (R00985, EC 4.1.3.27). Catalysed by anthranilate synthase component I: trpE (NP440_05005); anthranilate synthase component II: NP440_05000, NP440_06595. Alternatively: Chorismate + L-Glutamine <=> Anthranilate + Pyruvate + L-Glutamate (R00986, EC 4.1.3.27). Catalysed by anthranilate synthase component I: trpE; anthranilate synthase component II: NP440_05000, NP440_06595.
2) Anthranilate <=> N-(5-Phospho-D-ribosyl)anthranilate. N-(5-Phospho-D-ribosyl)anthranilate + Diphosphate <=> Anthranilate + 5-Phospho-alpha-D-ribose 1-diphosphate (R01073, EC 2.4.2.18). Catalysed by anthranilate phosphoribosyltransferase: trpD (NP440_04995).
3) N-(5-Phospho-D-ribosyl)anthranilate <=> 1-(2-Carboxyphenylamino)-1-deoxy-D-ribulose 5-phosphate (R03509, EC 5.3.1.24). Catalysed by phosphoribosylanthranilate isomerase: NP440_04985.
4) 1-(2-Carboxyphenylamino)-1-deoxy-D-ribulose 5-phosphate <=> Indoleglycerol phosphate. 1-(2-Carboxyphenylamino)-1-deoxy-D-ribulose 5-phosphate <=> Indoleglycerol phosphate + CO2 + H2O (R03508, EC 4.1.1.48). Catalysed by indole-3-glycerol phosphate synthase: trpC (NP440_04990).
5) Indoleglycerol phosphate <=> L-Tryptophan. L-Serine + Indoleglycerol phosphate <=> L-Tryptophan + D-Glyceraldehyde 3-phosphate + H2O (R02722, EC 4.2.1.20). Catalysed by tryptophan synthase alpha chain: trpA (NP440_04975); tryptophan synthase beta chain: trpB (NP440_04980).

Phenylalanine biosynthesis, chorismate => phenylpyruvate => phenylalanine (module M00024, partly present)
1) Chorismate <=> Prephenate (R01715, EC 5.4.99.5). Catalysed by chorismate mutase: aroH (NP440_12065); 3-deoxy-7-phosphoheptulonate synthase / chorismate mutase: NP440_16215.
2) Prephenate => Phenylpyruvate. Prephenate <=> Phenylpyruvate + H2O + CO2 (R01373, EC 4.2.1.51). Catalysed by prephenate dehydratase: pheA (NP440_12760).
3) Phenylpyruvate <=> L-Phenylalanine. L-Phenylalanine + 2-Oxoglutarate <=> Phenylpyruvate + L-Glutamate (R00694, EC 2.6.1.9). Catalysed by histidinol-phosphate aminotransferase: hisC (NP440_12060), hisC (NP440_05225).

Tyrosine biosynthesis, chorismate => HPP => tyrosine (module M00025, partly present)
1) Chorismate <=> Prephenate. Reaction R01715 (aroH, NP440_16215), as in step 1 of module M00024.
2) Prephenate <=> 3-(4-Hydroxyphenyl)pyruvate. Prephenate + NAD+ <=> 3-(4-Hydroxyphenyl)pyruvate + CO2 + NADH + H+ (R01728, EC 1.3.1.12). Catalysed by prephenate dehydrogenase: NP440_12055.
3) 3-(4-Hydroxyphenyl)pyruvate <=> L-Tyrosine. L-Tyrosine + 2-Oxoglutarate <=> 3-(4-Hydroxyphenyl)pyruvate + L-Glutamate (R00734, EC 2.6.1.9). Catalysed by histidinol-phosphate aminotransferase: hisC.

Further reactions
  L-Arogenate => L-Phenylalanine. L-Arogenate <=> L-Phenylalanine + H2O + CO2 (R00691, EC 4.2.1.51). Catalysed by prephenate dehydratase: pheA.
  Indoleglycerol phosphate <=> Indole. Indoleglycerol phosphate <=> Indole + D-Glyceraldehyde 3-phosphate (R02340, EC 4.2.1.20). Catalysed by tryptophan synthase alpha chain: trpA; tryptophan synthase beta chain: trpB.
  Indole => L-Tryptophan. L-Serine + Indole <=> L-Tryptophan + H2O (R00674, EC 4.2.1.20). Catalysed by tryptophan synthase alpha chain: trpA; tryptophan synthase beta chain: trpB.

Modules complete in this genome
  Shikimate pathway, phosphoenolpyruvate + erythrose-4P => chorismate (M00022)
  Tryptophan biosynthesis, chorismate => tryptophan (M00023)
